AGORA2 Brachyspira aalborgi PC3714II: Lipopolysaccharide biosynthesis
Organism: Brachyspira aalborgi PC3714II
30 reactions and 15 genes.

reaction | equation | compartment | EC | gene rule | PMID
3-deoxy-D-manno-octulosonic-acid 8-phosphate synthease, reversible | D-Arabinose 5-phosphate + H2O + Phosphoenolpyruvate <=> 3-Deoxy-D-manno-octulosonate 8-phosphate + phosphate | cytosol | 2.5.1.55 | Brachyspira_aalborgi_PC3714II__.RAST.CDS.1391 | -
3-deoxy-manno-octulosonate-8-phosphatase | H2O + 3-Deoxy-D-manno-octulosonate 8-phosphate => 3-Deoxy-D-manno-2-octulosonate + phosphate | cytosol | 3.1.3.45 | Brachyspira_aalborgi_PC3714II__.RAST.CDS.1950 | -
3-deoxy-manno-octulosonate cytidylyltransferase | CTP + 3-Deoxy-D-manno-2-octulosonate => CMP-3-deoxy-D-manno-octulosonate + Diphosphate | cytosol | 2.7.7.38 | Brachyspira_aalborgi_PC3714II__.RAST.CDS.2536 | -
3-deoxy-D-manno-octulosonic acid transferase | CMP-3-deoxy-D-manno-octulosonate + KDO-lipid IV(A) <=> CMP + H+ + KDO(2)-lipid IV(A) | cytosol | 2.4.99.13 | Brachyspira_aalborgi_PC3714II__.RAST.CDS.249 | -
Endotoxin Synthesis (lauroyl transferase) | Dodecanoyl-ACP (n-C12:0ACP) + KDO(2)-lipid IV(A) => acyl carrier protein + KDO(2)-lipid IV(A) with laurate | cytosol | 2.3.1.- | Brachyspira_aalborgi_PC3714II__.RAST.CDS.2093 | -
Endotoxin Synthesis (myristoyl transferase) | KDO(2)-lipid IV(A) with laurate + Myristoyl-ACP (n-C14:0ACP) => acyl carrier protein + KDO(2)-lipid (A) | cytosol | 2.3.1.- | - | -
heptosyltransferase I (LPS core synthesis) | ADP-L-glycero-D-manno-heptose + KDO(2)-lipid (A) => ADP + H+ + heptosyl-kdo2-lipidA | cytosol | 2.4.1.- | - | -
heptosyltransferase II (LPS core synthesis) | ADP-L-glycero-D-manno-heptose + heptosyl-kdo2-lipidA => ADP + H+ + heptosyl-heptosyl-kdo2-lipidA | cytosol | 2.4.1.- | Brachyspira_aalborgi_PC3714II__.RAST.CDS.607 or Brachyspira_aalborgi_PC3714II__.RAST.CDS.345 or Brachyspira_aalborgi_PC3714II__.RAST.CDS.2044 or Brachyspira_aalborgi_PC3714II__.RAST.CDS.2440 or Brachyspira_aalborgi_PC3714II__.RAST.CDS.104 | -
LPS heptose kinase I (LPS core synthesis) | ATP + heptosyl-heptosyl-kdo2-lipidA => ADP + H+ + phospho-heptosyl-heptosyl-kdo2-lipidA | cytosol | 2.7.1.166 | - | -
heptosyltransferase III (LPS core synthesis) | ADP-L-glycero-D-manno-heptose + phospho-heptosyl-heptosyl-kdo2-lipidA => ADP + H+ + heptosyl-phospho-heptosyl-heptosyl-kdo2-lipidA | cytosol | 2.4.1.- | - | -
LPS heptose kinase II (LPS core synthesis) | ATP + heptosyl-phospho-heptosyl-heptosyl-kdo2-lipidA => ADP + H+ + phospho-heptosyl-phospho-heptosyl-heptosyl-kdo2-lipidA | cytosol | 2.7.1.167 | - | -
3-deoxy-D-manno-octulosonic acid transferase III (LPS core biosynthesis) | CMP-3-deoxy-D-manno-octulosonate + phospho-heptosyl-phospho-heptosyl-heptosyl-kdo2-lipidA => CMP + H+ + kdo-phospho-heptosyl-phospho-heptosyl-heptosyl-kdo2-lipidA | cytosol | 2.4.99.12 | - | -
rhamnosyltransferase I (LPS core biosynthesis) | dTDP-L-rhamnose + kdo-phospho-heptosyl-phospho-heptosyl-heptosyl-kdo2-lipidA => dTDP + H+ + inner core oligosaccharide lipid A (E coli) | cytosol | 2.4.1.- | - | -
glucosyltransferase I (LPS core synthesis) | inner core oligosaccharide lipid A (E coli) + UDPglucose => glucosyl-inner core oligosaccharide lipid A + H+ + UDP | cytosol | 2.4.1.- | - | -
galactosyltransferase I (LPS core synthesis) | glucosyl-inner core oligosaccharide lipid A + UDPglucose => galactosyl-glucosyl-inner core oligosaccharide lipid A + H+ + UDP | cytosol | 2.4.1.- | - | -
glucosyltransferase II (LPS core synthesis) | galactosyl-glucosyl-inner core oligosaccharide lipid A + UDPglucose => glucosyl-galactosyl-glucosyl-inner core oligosaccharide lipid A + H+ + UDP | cytosol | 2.4.1.- | - | -
glucosyltransferase III (LPS core synthesis) | glucosyl-galactosyl-glucosyl-inner core oligosaccharide lipid A + UDPglucose => glucosyl-glucosyl-galactosyl-glucosyl-inner core oligosaccharide lipid A + H+ + UDP | cytosol | 2.4.1.- | - | -
heptosyltransferase IV (LPS core synthesis) | ADP-L-glycero-D-manno-heptose + glucosyl-glucosyl-galactosyl-glucosyl-inner core oligosaccharide lipid A => ADP + core oligosaccharide lipid A + H+ | cytosol | 2.4.1.56 | - | -
3-deoxy-D-manno-octulosonic acid transferase | CMP-3-deoxy-D-manno-octulosonate + 2,3,23-Tetrakis(beta-hydroxymyristoyl)-D-glucosaminyl-1,6-beta-D-glucosamine 1,4-bisphosphate => CMP + H+ + KDO-lipid IV(A) | cytosol | 2.4.99.12 | Brachyspira_aalborgi_PC3714II__.RAST.CDS.249 | -
sedoheptulose 7-phosphate isomerase (reversible) | Sedoheptulose 7-phosphate <=> D-Glycero-D-manno-heptose 7-phosphate | cytosol | 5.3.1.- | - | -
D-glycero-D-manno-heptose 7-phosphate kinase | ATP + D-Glycero-D-manno-heptose 7-phosphate => ADP + D-Glycero-D-manno-heptose 1,7-bisphosphate + H+ | cytosol | 2.7.1.167, 2.7.7.70 | - | -
D-glycero-D-manno-heptose 1,7-bisphosphate phosphatase | D-Glycero-D-manno-heptose 1,7-bisphosphate + H2O => D-Glycero-D-manno-heptose 1-phosphate + phosphate | cytosol | 3.1.3.82, 3.1.3.83 | Brachyspira_aalborgi_PC3714II__.RAST.CDS.2238 | -
D-glycero-D-manno-hepose 1-phosphate adenyltransferase | ATP + D-Glycero-D-manno-heptose 1-phosphate + H+ => ADP-D-glycero-D-manno-heptose + Diphosphate | cytosol | 2.7.1.167, 2.7.7.70 | - | -
ADP-D-glycero-D-manno-heptose epimerase | ADP-D-glycero-D-manno-heptose => ADP-L-glycero-D-manno-heptose | cytosol | 5.1.3.20 | Brachyspira_aalborgi_PC3714II__.RAST.CDS.362 | -
dTDP-4-dehydrorhamnose reductase, reversible | dTDP-4-dehydro-6-deoxy-L-mannose(2-) + H+ + NADPH <=> dTDP-L-rhamnose + NADP+ | cytosol | 1.1.1.133 | - | -
UDP-3-O-acetylglucosamine deacetylase | H2O + UDP-3-O-(3-hydroxytetradecanoyl)-N-acetylglucosamine => Acetate + UDP-3-O-(3-hydroxytetradecanoyl)-D-glucosamine | cytosol | 3.5.1.108 | Brachyspira_aalborgi_PC3714II__.RAST.CDS.560 | -
UDP-3-O-(3-hydroxymyristoyl)glucosamine acyltransferase | (R)-3-Hydroxytetradecanoyl-[acyl-carrier protein] + UDP-3-O-(3-hydroxytetradecanoyl)-D-glucosamine => acyl carrier protein + H+ + UDP-2,3-bis(3-hydroxytetradecanoyl)glucosamine | cytosol | 2.3.1.191 | Brachyspira_aalborgi_PC3714II__.RAST.CDS.238 | -
Lipid A disaccaride synthase | 2,3-Bis(3-hydroxytetradecanoyl)-beta-D-glucosaminyl 1-phosphate + UDP-2,3-bis(3-hydroxytetradecanoyl)glucosamine => H+ + Lipid A Disaccharide + UDP | cytosol | 2.4.1.182 | Brachyspira_aalborgi_PC3714II__.RAST.CDS.1327 | -
Tetraacyldisaccharide 4kinase | ATP + Lipid A Disaccharide => ADP + H+ + 2,3,23-Tetrakis(beta-hydroxymyristoyl)-D-glucosaminyl-1,6-beta-D-glucosamine 1,4-bisphosphate | cytosol | 2.7.1.130 | - | -
UDP-sugar hydrolase | H2O + UDP-2,3-bis(3-hydroxytetradecanoyl)glucosamine => 2 H+ + 2,3-Bis(3-hydroxytetradecanoyl)-beta-D-glucosaminyl 1-phosphate + UMP | cytosol | 3.6.1.45 | - | -